NAD(+) biosynthesis in Filobasidium floriforme

Class: Cofactor biosynthesis. Proteins placed by automatic annotation (unreviewed entries).

Sub-pathway: nicotinate D-ribonucleotide from nicotinate
Step 1 of 1: nicotinate phosphoribosyltransferase (EC 6.3.4.21). Genes: FFLO_05866 (A0A8K0JG05)
  5-phospho-alpha-D-ribose 1-diphosphate + nicotinate + ATP + H2O = nicotinate beta-D-ribonucleotide + ADP + phosphate + diphosphate [RHEA:36163]

Sub-pathway: quinolinate from L-kynurenine
Step 1 of 3: kynurenine 3-monooxygenase (EC 1.14.13.9). Genes: BNA4 (FFLO_05108, A0A8K0JJ46)
  L-kynurenine + NADPH + O2 + H(+) = 3-hydroxy-L-kynurenine + NADP(+) + H2O [RHEA:20545]
Step 2 of 3: kynureninase (EC 3.7.1.3). Genes: BNA5 (FFLO_00036, A0A8K0JT00)
  3-hydroxy-L-kynurenine + H2O = 3-hydroxyanthranilate + L-alanine + H(+) [RHEA:25143]
  L-kynurenine + H2O = anthranilate + L-alanine + H(+) [RHEA:16813]
Step 3 of 3: 3-hydroxyanthranilate 3,4-dioxygenase (EC 1.13.11.6). Genes: BNA1 (FFLO_03398, A0A8K0JL11)
  3-hydroxyanthranilate + O2 = (2Z,4Z)-2-amino-3-carboxymuconate 6-semialdehyde [RHEA:17953]

Sub-pathway: nicotinate D-ribonucleotide from quinolinate
Step 1 of 1: nicotinate-nucleotide diphosphorylase (carboxylating) (EC 2.4.2.19). Genes: FFLO_02650 (A0A8K0JMJ1)
  nicotinate beta-D-ribonucleotide + CO2 + diphosphate = quinolinate + 5-phospho-alpha-D-ribose 1-diphosphate + 2 H(+) [RHEA:12733]

Sub-pathway: deamido-NAD(+) from nicotinate D-ribonucleotide
Step 1 of 1: nicotinate-nucleotide adenylyltransferase (EC 2.7.7.18); nicotinamide-nucleotide adenylyltransferase (EC 2.7.7.1). Genes: FFLO_03937 (A0A8K0JJX7)
  nicotinate beta-D-ribonucleotide + ATP + H(+) = deamido-NAD(+) + diphosphate [RHEA:22860]
  beta-nicotinamide D-ribonucleotide + ATP + H(+) = diphosphate + NAD(+) [RHEA:21360]

Sub-pathway: NAD(+) from deamido-NAD(+) (L-Gln route)
Step 1 of 1: NAD(+) synthase (glutamine-hydrolyzing) (EC 6.3.5.1). Genes: FFLO_00772 (A0A8K0JQU1)
  deamido-NAD(+) + L-glutamine + ATP + H2O = L-glutamate + AMP + diphosphate + NAD(+) + H(+) [RHEA:24384]
